Organism: Musa acuminata

Inferred computationally, by protein orthology, from the curated rice pathway; names of forms and residue numbers follow that pathway's proteins.

Steps in order:

Step 1. Phenylalanine ammonia-lyase
L-Phe => NH3 + trans-cinnamate
Compartment: cytosol
Enzyme or catalyst: Homologues of phenylalanine ammonia-lyase (LOC_OS04G43760.1), phenylalanine ammonia-lyase activity (EC 4.3.1.24)
Where:
  L-Phe = L-phenylalanine zwitterion
  trans-cinnamate = trans-cinnamic acid
  Homologues of phenylalanine ammonia-lyase (LOC_OS04G43760.1) = any of Ma08_g14940, Ma05_g03720, Ma11_g21180, Ma01_g04420, Ma02_g00760, Ma05_g20900, Ma11_g14940
Follows, from another pathway: aromatic amino acid transferase
Leads to: step 2

Step 2. Trans-cinnamate 4-monooxygenase
trans-cinnamate + O2 + NADPH + H+ => H2O + NADP+ + 4-coumarate
Compartment: cytosol
Enzyme or catalyst: Ma09_g04770, trans-cinnamate 4-monooxygenase activity (EC 1.14.14.91)
Where:
  4-coumarate = trans-4-coumaric acid

Members (8): Ma01_g04420, Ma02_g00760, Ma05_g03720, Ma05_g20900, Ma08_g14940, Ma09_g04770, Ma11_g14940, Ma11_g21180

Name of the pathway: Phenylpropanoid biosynthesis, initial reactions
Plant Reactome R-MAC-1119582; GO: coumarin biosynthetic process (GO:0009805)

Part of: Secondary metabolism